# Valine, leucine and isoleucine degradation - Candidatus Fermentimicrarchaeum limneticum
KEGG pathway flt00280
Organism: Candidatus Fermentimicrarchaeum limneticum (Prokaryotes > Archaea > Microcaldota > Fermentimicrarchaeum)
Derived from the reference map by orthology, which does not show that the pathway is active here.
Class: Metabolism > Amino acid metabolism

Reactions
  L-Leucine <=> 4-Methyl-2-oxopentanoate. L-Leucine + 2-Oxoglutarate <=> 4-Methyl-2-oxopentanoate + L-Glutamate (R01090, EC 2.6.1.42). Catalysed by branched-chain amino acid aminotransferase: Sv326_0899.
  4-Methyl-2-oxopentanoate => 3-Methylbutanoyl-CoA. 4-Methyl-2-oxopentanoate + CoA + 2 Oxidized ferredoxin <=> 3-Methylbutanoyl-CoA + CO2 + 2 Reduced ferredoxin + H+ (R08566, EC 1.2.7.7). Catalysed by 2-oxoisovalerate/pyruvate ferredoxin oxidoreductase gamma subunit: Sv326_0312.
  Acetyl-CoA <=> Acetoacetyl-CoA. 2 Acetyl-CoA <=> CoA + Acetoacetyl-CoA (R00238, EC 2.3.1.9). Catalysed by acetyl-CoA C-acetyltransferase: Sv326_0137.
  Acetyl-CoA + Acetoacetyl-CoA => (S)-3-Hydroxy-3-methylglutaryl-CoA. (S)-3-Hydroxy-3-methylglutaryl-CoA + CoA <=> Acetyl-CoA + H2O + Acetoacetyl-CoA (R01978, EC 2.3.3.10). Catalysed by hydroxymethylglutaryl-CoA synthase: Sv326_0138.
  L-Valine <=> 3-Methyl-2-oxobutanoic acid. L-Valine + 2-Oxoglutarate <=> 3-Methyl-2-oxobutanoic acid + L-Glutamate (R01214, EC 2.6.1.42). Catalysed by branched-chain amino acid aminotransferase: Sv326_0899.
  3-Methyl-2-oxobutanoic acid => 2-Methylpropanoyl-CoA. 3-Methyl-2-oxobutanoic acid + CoA + 2 Oxidized ferredoxin <=> 2-Methylpropanoyl-CoA + CO2 + 2 Reduced ferredoxin + H+ (R07160, EC 1.2.7.7). Catalysed by 2-oxoisovalerate/pyruvate ferredoxin oxidoreductase gamma subunit: Sv326_0312.
  (S)-3-Methyl-2-oxopentanoic acid => (S)-2-Methylbutanoyl-CoA. (S)-3-Methyl-2-oxopentanoic acid + CoA + 2 Oxidized ferredoxin <=> (S)-2-Methylbutanoyl-CoA + CO2 + 2 Reduced ferredoxin + H+ (R08567, EC 1.2.7.7). Catalysed by 2-oxoisovalerate/pyruvate ferredoxin oxidoreductase gamma subunit: Sv326_0312.
  L-Isoleucine <=> (S)-3-Methyl-2-oxopentanoic acid. L-Isoleucine + 2-Oxoglutarate <=> (S)-3-Methyl-2-oxopentanoic acid + L-Glutamate (R02199, EC 2.6.1.42). Catalysed by branched-chain amino acid aminotransferase: Sv326_0899.
